A KEGG organism pathway
Organism: Panicum virgatum (switchgrass) (Eukaryotes > Plants > Monocots > Grass family)
Genes are placed on KEGG's reference pathway by orthology. The organism may not use every step.

Interactions and regulation (reference wiring, genes placed by orthology):
  Key: -> activation, -| inhibition, => induced expression, =| repressed expression, --- binding, -+- dissociation, ..> indirect effect, -/- lost interaction, ... state change.
  120664560 [RAN] group (120664560 [RAN], 120673885 [RAN], 120674853 [RAN], 120697769 [RAN], 120707383 [RAN], 120709993 [RAN]) --- 120649027 [XPO1] group (120649027 [XPO1], 120658127 [XPO1], 120669261 [XPO1], 120687361 [XPO1])

Genes:
  120643686: probable histone acetyltransferase HAC-like 1 [K04498; EC 2.3.1.48]
  120654604: probable histone acetyltransferase HAC-like 1 isoform X1 [K04498; EC 2.3.1.48]
  120668730: probable histone acetyltransferase HAC-like 1 isoform X1 [K04498; EC 2.3.1.48]
  120669559: probable histone acetyltransferase HAC-like 3 [K04498; EC 2.3.1.48]
  120676665: probable histone acetyltransferase HAC-like 3 isoform X1 [K04498; EC 2.3.1.48]
  120703222: probable histone acetyltransferase HAC-like 3 isoform X1 [K04498; EC 2.3.1.48]
  120704416: probable histone acetyltransferase HAC-like 1 isoform X1 [K04498; EC 2.3.1.48]
  120708964: probable histone acetyltransferase HAC-like 3 isoform X1 [K04498; EC 2.3.1.48]
  120651054: histone acetyltransferase GCN5 [K06062; EC 2.3.1.48]
  120693408: histone acetyltransferase GCN5-like isoform X1 [K06062; EC 2.3.1.48]
  120664560: GTP-binding nuclear protein Ran-2 [K07936]
  120673885: GTP-binding nuclear protein Ran-2-like [K07936]
  120674853: GTP-binding nuclear protein Ran-1-like [K07936]
  120697769: GTP-binding nuclear protein Ran-2-like [K07936]
  120707383: GTP-binding nuclear protein Ran-1-like [K07936]
  120709993: GTP-binding nuclear protein Ran-2-like [K07936]
  120639852: peptidyl-prolyl cis-trans isomerase Pin1-like [K09578; EC 5.2.1.8]
  120640378: peptidyl-prolyl cis-trans isomerase Pin1-like [K09578; EC 5.2.1.8]
  120680893: peptidyl-prolyl cis-trans isomerase Pin1-like [K09578; EC 5.2.1.8]
  120681376: peptidyl-prolyl cis-trans isomerase ESS1-like [K09578; EC 5.2.1.8]
  120664202: chromatin structure-remodeling complex protein BSH-like [K11648]
  120697386: chromatin structure-remodeling complex protein BSH-like [K11648]
  120647320: protein ELC-like [K12183]
  120697030: protein ELC-like [K12183]
  120687978: vacuolar-sorting protein BRO1-like [K12200]
  120649027: protein EXPORTIN 1A-like isoform X1 [K14290]
  120658127: protein EXPORTIN 1A-like [K14290]
  120669261: protein EXPORTIN 1A-like isoform X1 [K14290]
  120687361: protein EXPORTIN 1A-like [K14290]
  120678386: cleavage and polyadenylation specificity factor subunit 6-like [K14398]
  120712723: translation initiation factor IF-2-like [K14398]
  120661889: transcription elongation factor SPT4 homolog 1-like [K15171]
  120694543: transcription elongation factor SPT4 homolog 1-like [K15171]
  120643406: putative transcription elongation factor SPT5 homolog 1 isoform X1 [K15172]
  120657328: putative transcription elongation factor SPT5 homolog 1 [K15172]
  120669570: putative transcription elongation factor SPT5 homolog 1 [K15172]
  120704613: putative transcription elongation factor SPT5 homolog 1 [K15172]
  120640373: cyclin-T1-1-like [K15188]
  120641838: cyclin-T1-2-like isoform X1 [K15188]
  120654576: cyclin-T1-1-like isoform X1 [K15188]
  120666201: cyclin-T1-4-like [K15188]
  120670692: cyclin-T1-3-like [K15188]
  120680520: cyclin-T1-2-like isoform X1 [K15188]
  120699486: cyclin-T1-4-like isoform X1 [K15188]
  120703569: cyclin-T1-3-like [K15188]

This pathway is Viral life cycle - HIV-1 - Panicum virgatum (switchgrass).
KEGG pathway pvir03250
Class: Genetic Information Processing > Information processing in viruses
